Pathway: Toluene degradation - Diaphorobacter limosus
KEGG pathway dls00623
Organism: Diaphorobacter limosus (Prokaryotes > Bacteria > Betaproteobacteria > Diaphorobacter)
The steps and any description are KEGG's general ones. This genome's genes are matched to them by orthology.
Class: Metabolism > Xenobiotics biodegradation and metabolism

## Reactions
* 3-Chloro-2-methyldienelactone => 3-Chloro-2-methylmaleylacetate. 3-Chloro-2-methyldienelactone + H2O <=> 3-Chloro-2-methylmaleylacetate (R09220, EC 3.1.1.45). Catalysed by carboxymethylenebutenolidase: P4826_18770.
* 2-Chloro-5-methyl-cis-dienelactone => 2-Chloro-5-methylmaleylacetate. 2-Chloro-5-methyl-cis-dienelactone + H2O <=> 2-Chloro-5-methylmaleylacetate (R09222, EC 3.1.1.45). Catalysed by carboxymethylenebutenolidase: P4826_18770.
